N-acetylmuramate degradation in Tamaricihabitans halophyticus

Class: Amino-sugar metabolism. Proteins placed by automatic annotation (unreviewed entries).

Member: N-acetylmuramic acid 6-phosphate etherase (EC 4.2.1.126). Genes: murQ (EV191_101807, A0A4R2R4Z1)
  N-acetyl-D-muramate 6-phosphate + H2O = N-acetyl-D-glucosamine 6-phosphate + (R)-lactate [RHEA:26410]
